Protoporphyrin-IX biosynthesis in Vicingus serpentipes

Class: Porphyrin-containing compound metabolism. Proteins placed by automatic annotation (unreviewed entries).

Sub-pathway: 5-aminolevulinate from L-glutamyl-tRNA(Glu)
Step 1 of 2: glutamyl-tRNA reductase (EC 1.2.1.70); hydroxymethylbilane synthase (EC 2.5.1.61). Genes: hemC (FRY74_06920, A0A5C6RS13)
  (S)-4-amino-5-oxopentanoate + tRNA(Glu) + NADP(+) = L-glutamyl-tRNA(Glu) + NADPH + H(+) [RHEA:12344]
  4 porphobilinogen + H2O = hydroxymethylbilane + 4 NH4(+) [RHEA:13185]
Step 2 of 2: glutamate-1-semialdehyde 2,1-aminomutase (EC 5.4.3.8). Genes: hemL (FRY74_03045, A0A5C6RX81)
  (S)-4-amino-5-oxopentanoate = 5-aminolevulinate [RHEA:14265]

Sub-pathway: coproporphyrinogen-III from 5-aminolevulinate
Step 1 of 4: porphobilinogen synthase (EC 4.2.1.24). Genes: hemB (FRY74_03040, A0A5C6RYY2)
  2 5-aminolevulinate = porphobilinogen + 2 H2O + H(+) [RHEA:24064]
Step 3 of 4: uroporphyrinogen-III synthase (EC 4.2.1.75). Genes: FRY74_09350 (A0A5C6RT79), FRY74_06925 (A0A5C6RUT6)
  hydroxymethylbilane = uroporphyrinogen III + H2O [RHEA:18965]
Step 4 of 4: uroporphyrinogen decarboxylase (EC 4.1.1.37). Genes: hemE (FRY74_03050, A0A5C6RYP2)
  uroporphyrinogen III + 4 H(+) = coproporphyrinogen III + 4 CO2 [RHEA:19865]

Sub-pathway: protoporphyrinogen-IX from coproporphyrinogen-III (AdoMet route)
Step 1 of 1: coproporphyrinogen dehydrogenase (EC 1.3.98.3). Genes: hemN (FRY74_06465, A0A5C6RSZ5)
  coproporphyrinogen III + 2 S-adenosyl-L-methionine = protoporphyrinogen IX + 2 5'-deoxyadenosine + 2 L-methionine + 2 CO2 [RHEA:15425]

Sub-pathway: protoporphyrin-IX from protoporphyrinogen-IX
Step 1 of 1. Genes: FRY74_06680 (A0A5C6RRS0)
  protoporphyrinogen IX + 3 A = protoporphyrin IX + 3 AH2 [RHEA:62000]
